CMP-3-deoxy-D-manno-octulosonate biosynthesis in Leptospira noumeaensis

Class: Nucleotide-sugar biosynthesis. Proteins placed by automatic annotation (unreviewed entries).

Sub-pathway: CMP-3-deoxy-D-manno-octulosonate from 3-deoxy-D-manno-octulosonate and CTP
Step 1 of 1: 3-deoxy-manno-octulosonate cytidylyltransferase (EC 2.7.7.38). Genes: kdsB (EHQ24_12410, A0A4R9I7F3)
  3-deoxy-alpha-D-manno-oct-2-ulosonate + CTP = CMP-3-deoxy-beta-D-manno-octulosonate + diphosphate [RHEA:23448]
